Organism: Aedoeadaptatus coxii. Proteins placed by automatic annotation (unreviewed entries).

Member: N-acetylglucosaminyldiphosphoundecaprenol N-acetyl-beta-D-mannosaminyltransferase (EC 2.4.1.187). Genes: HMPREF1863_01298 (A0A134ACX3)
  UDP-N-acetyl-alpha-D-mannosamine + N-acetyl-alpha-D-glucosaminyl-di-trans,octa-cis-undecaprenyl diphosphate = N-acetyl-beta-D-mannosaminyl-(1->4)-N-acetyl-alpha-D-glucosaminyl di-trans,octa-cis-undecaprenyl diphosphate + UDP + H(+) [RHEA:16053]

Pathway: teichoic acid biosynthesis (cell wall biogenesis) in Aedoeadaptatus coxii.
